Fatty acid biosynthesis in Gramella jeungdoensis

Class: Lipid metabolism. Proteins placed by automatic annotation (unreviewed entries).

Member: beta-ketoacyl-[acyl-carrier-protein] synthase III (EC 2.3.1.180). Genes: fabH (E2488_05075, A0A4Y8ASN7), E2488_04600 (A0A4Y8AZ91)
  malonyl-[ACP] + acetyl-CoA + H(+) = 3-oxobutanoyl-[ACP] + CO2 + CoA [RHEA:12080]
Member: 3-oxoacyl-[acyl-carrier-protein] reductase (EC 1.1.1.100). Genes: fabG (E2488_02935, A0A4Y8AY13)
  a (3R)-hydroxyacyl-[ACP] + NADP(+) = a 3-oxoacyl-[ACP] + NADPH + H(+) [RHEA:17397]
Member: beta-ketoacyl-[acyl-carrier-protein] synthase I (EC 2.3.1.41); beta-ketoacyl-[acyl-carrier-protein] synthase II (EC 2.3.1.179). Genes: fabF (E2488_09715, A0A4Y8ARD9)
  a fatty acyl-[ACP] + malonyl-[ACP] + H(+) = a 3-oxoacyl-[ACP] + holo-[ACP] + CO2 [RHEA:22836]
  (9Z)-hexadecenoyl-[ACP] + malonyl-[ACP] + H(+) = 3-oxo-(11Z)-octadecenoyl-[ACP] + holo-[ACP] + CO2 [RHEA:55040]
Other members. Genes: acpP (E2488_09710, A0A4Y8ARC3), accB (E2488_05080, A0A4Y8AU42)
